DNA replication - Mucilaginibacter sediminis
KEGG pathway msew03030
Organism: Mucilaginibacter sediminis (Prokaryotes > Bacteria > Bacteroidota > Mucilaginibacter)
Projected from a reference pathway through KEGG orthologs, so not all of it need apply to this organism.
Only part of this genome's gene assignments is listed here.
Class: Genetic Information Processing > Replication and repair

A complex network of interacting proteins and enzymes is required for DNA replication. Generally, DNA replication follows a multistep enzymatic pathway. At the DNA replication fork, a DNA helicase (DnaB or MCM complex) precedes the DNA synthetic machinery and unwinds the duplex parental DNA in cooperation with the SSB or RPA. On the leading strand, replication occurs continuously in a 5 to 3 direction, whereas on the lagging strand, DNA replication occurs discontinuously by synthesis and joining of short Okazaki fragments. In prokaryotes, the leading strand replication apparatus consists of a DNA polymerase (pol III core), a sliding clamp (beta), and a clamp loader (gamma delta complex). The DNA primase (DnaG) is needed to form RNA primers. Normally, during replication of the lagging-strand DNA template, an RNA primer is removed either by an RNase H or by the 5 to 3 exonuclease activity of DNA pol I, and the DNA ligase joins the Okazaki fragments. In eukaryotes, three DNA polymerases (alpha, delta, and epsilon) have been identified. DNA primase forms a permanent complex with DNA polymerase alpha. PCNA and RFC function as a clamp and a clamp loader. FEN 1 and RNase H1 remove the RNA from the Okazaki fragments and DNA ligase I joins the DNA.

Genes:
- dnaN (ACFGVS_25375): DNA polymerase III subunit beta [K02338; EC 2.7.7.7]
